A KEGG organism pathway
Organism: Mus caroli (Ryukyu mouse) (Eukaryotes > Animals > Mammals > Rodents)
Projected from a reference pathway through KEGG orthologs, so not all of it need apply to this organism.

Interactions and regulation (reference wiring, genes placed by orthology)
  Key: -> activation, -| inhibition, => induced expression, =| repressed expression, --- binding, -+- dissociation, ..> indirect effect, -/- lost interaction, ... state change.
  Ppbp group (Ppbp, Cxcl9, Cxcl10, Cxcl11, Cxcl12, Cxcl13, Cxcl16, Cxcl14, Cx3cl1, Ccl1, Ccl5, Ccl17, Ccl20, Ccl22, Ccl24, Ccl25, Ccl26, Ccl28, 110294442 [CXCL1_2_3], 110294443 [CXCL1_2_3], 110295209 [CXCL1_2_3], 110295457 [CXCL5_6], 110294441 [PF4], 110303666 [XCL], 110305192 [CCL2], 110305913 [CCL2], 110305707 [CCL3], 110305759 [CCL4], 115029039 [CCL7], 110306055 [CCL8], 110305193 [CCL11], 110305735 [CCL15_23]) -> Cxcr2 group (Cxcr2, Cxcr3, Cxcr4, Cxcr5, Cxcr6, Xcr1, Cx3cr1, Ccr8, Ccr6, Ccr9, Ccr4, Ccr7, Ccr2, Ccr3, Ccr10, 110304464 [CXCR1], 110302023 [CCR5], 110302114 [CCR1], 110302544 [CCR1]) (binding/association)
  Cxcr2 group -> Jak2/Jak3; Gnai3/Gnai1/Gnai2
  Cxcr2 group is linked to 110285306 [GNAQ] (relation type not given)
  Jak2/Jak3 -> Stat1 group (Stat1, Stat2, Stat3, Stat5b) (phosphorylation)
  Gnai3/Gnai1/Gnai2 -| Adcy1 group (Adcy1, Adcy2, Adcy3, Adcy4, Adcy5, Adcy6, Adcy7, Adcy8, Adcy9)
  Gnai3/Gnai1/Gnai2 -> Hck/Fgr/Src
  Gnai3/Gnai1/Gnai2 -+- Gnb1 group (Gnb1, Gnb2, Gnb3, Gnb4, Gnb5, Gng2, Gng3, Gng4, Gng5, Gng7, Gng8, Gng10, Gng11, Gng12, Gng14, Gng13, Gngt1, Gngt2)
  Adcy1 group -> Prkacb/Prkaca via 3',5'-Cyclic AMP
  Gnb1 group -> Prex1; Pik3ca group (Pik3ca, Pik3cd, Pik3cb, Pik3r3, Pik3r2, Pik3r1); Plcb3 group (Plcb3, Plcb2, Plcb4, Plcb1, Plcg1, Plcg2)
  Pik3ca group -> Hras/Kras/Nras; Prkcz (indirect effect)
  Pik3ca group -> Akt3/Akt2/Akt1; Prex1 via Phosphatidylinositol-3,4,5-trisphosphate
  Pik3ca group -> Itk
  Pik3ca group -> Ptk2 (phosphorylation)
  Prkcz -> Mapk3/Mapk1
  Hras/Kras/Nras -> Raf1/Braf
  Raf1/Braf -> Map2k1 (phosphorylation)
  Map2k1 -> Mapk3/Mapk1 (phosphorylation)
  Prex1 -> Rac1/Rac2/Rac3
  Rac1/Rac2/Rac3 -> Pak1 (indirect effect)
  Akt3/Akt2/Akt1 ..> Chuk/Ikbkb/Ikbkg (phosphorylation)
  Akt3/Akt2/Akt1 -| Gsk3a/Gsk3b; Foxo3 (phosphorylation)
  Chuk/Ikbkb/Ikbkg phosphorylates Nfkbia/Nfkbib
  Nfkbia/Nfkbib -+- Nfkb1/Rela
  Itk -> Vav3/Vav2/Vav1
  Vav3/Vav2/Vav1 -> Rac1/Rac2/Rac3; Rhoa/110292411 [RHOA]
  Vav3/Vav2/Vav1 -> Cdc42 (indirect effect)
  Cdc42 -> Pak1; Was; the complex of Pard3 + Prkcz + Tiam1
  Rhoa/110292411 [RHOA] -> Rock1/Rock2
  Ptk2 -> Pxn (phosphorylation)
  Ptk2 --- Bcar1
  Bcar1 --- Crk/Crkl
  Plcb3 group -> D-myo-Inositol 1,4,5-trisphosphate
  Plcb3 group -> Prkcb/Prkcd via Diacylglycerol
  Prkcb/Prkcd -> Ncf1; Ptk2b (indirect effect)
  Ptk2b -> the complex of Ptk2 + Crk/Crkl + Bcar1 + Pxn
  Hck/Fgr/Src -> Shc1 group (Shc1, Shc2, Shc3, Shc4); Itk
  Hck/Fgr/Src -> Pik3ca group; the complex of Dock2 + Elmo1; Ptk2b; Ptk2 (phosphorylation)
  Hck/Fgr/Src is linked to Pik3cg/Pik3r6/Pik3r5 (relation type not given)
  Shc1 group --- Grb2
  Grb2 --- Sos2/Sos1
  Sos2/Sos1 -> Hras/Kras/Nras (indirect effect)
  Pik3cg/Pik3r6/Pik3r5 is linked to Phosphatidylinositol-3,4,5-trisphosphate (relation type not given)
  Pik3cg/Pik3r6/Pik3r5 is linked to Itk, Ptk2, Hras/Kras/Nras and Prkcz (relation type not given)
  the complex of Dock2 + Elmo1 -> Rac1/Rac2/Rac3
  Ptk2b --- Pxn; Crk/Crkl
  110285306 [GNAQ] is linked to Plcb3 group (relation type not given)
  Grk1 group (Grk1, Grk2, Grk3, Grk5, Grk4, Grk6) phosphorylates Cxcr2 group
  Tiam1 -> Rac1/Rac2/Rac3
  Arrb1/Arrb2 --- Cxcr2 group
  Diacylglycerol -> Rasgrp2 (indirect effect)
  Rasgrp2 -> Rap1a/Rap1b
  Rap1a/Rap1b -> Cdc42 (indirect effect)
  Calcium cation -> Rasgrp2 (indirect effect)
  Calcium cation -> Prkcb/Prkcd

Genes
  Grk1 (110300107): rhodopsin kinase [K00909; EC 2.7.11.14]
  Grk2 (110285277): beta-adrenergic receptor kinase 1 [K00910; EC 2.7.11.15]
  Grk3 (110295078): beta-adrenergic receptor kinase 2 isoform X1 [K00910; EC 2.7.11.15]
  Pik3ca (110290798): phosphatidylinositol 4,5-bisphosphate 3-kinase catalytic subunit alpha isoform [K00922; EC 2.7.1.153]
  Pik3cd (110292183): phosphatidylinositol 4,5-bisphosphate 3-kinase catalytic subunit delta isoform isoform X1 [K00922; EC 2.7.1.153]
  Pik3cb (110301355): phosphatidylinositol 4,5-bisphosphate 3-kinase catalytic subunit beta isoform [K00922; EC 2.7.1.153]
  Plcg1 (110290454): 1-phosphatidylinositol 4,5-bisphosphate phosphodiesterase gamma-1 [K01116; EC 3.1.4.11]
  Bad (110285481): bcl2-associated agonist of cell death isoform X1 [K02158]
  Nfkb1 (110291231): nuclear factor NF-kappa-B p105 subunit isoform X1 [K02580]
  Nfkbib (110297297): NF-kappa-B inhibitor beta [K02581]
  Pik3r3 (110292624): phosphatidylinositol 3-kinase regulatory subunit gamma [K02649]
  Pik3r2 (110299855): phosphatidylinositol 3-kinase regulatory subunit beta isoform X1 [K02649]
  Pik3r1 (110308009): phosphatidylinositol 3-kinase regulatory subunit alpha isoform X1 [K02649]
  Hras (110297313): GTPase HRas isoform X2 [K02833]
  Gsk3b (110311365): glycogen synthase kinase-3 beta isoform X2 [K03083; EC 2.7.11.26]
  Sos2 (110306968): son of sevenless homolog 2 isoform X1 [K03099]
  Sos1 (110312423): son of sevenless homolog 1 [K03099]
  110304464: C-X-C chemokine receptor type 1 [K04175]
  110302114: C-C chemokine receptor type 1 [K04176]
  110302544: C-C chemokine receptor 1-like protein 1 [K04176]
  Ccr2 (110302121): C-C chemokine receptor type 2 [K04177]
  Ccr3 (110302271): C-C chemokine receptor type 3 [K04178]
  Ccr4 (110302548): C-C chemokine receptor type 4 [K04179]
  110302023: C-C chemokine receptor type 5 [K04180]
  Ccr6 (110284126): C-C chemokine receptor type 6 isoform X1 [K04181]
  Ccr7 (110306017): C-C chemokine receptor type 7 [K04182]
  Ccr8 (110302581): C-C chemokine receptor type 8 [K04183]
  Ccr9 (110301305): C-C chemokine receptor type 9 [K04184]
  Ccr10 (110306234): C-C chemokine receptor type 10 [K04185]
  Cxcr3 (110287394): C-X-C chemokine receptor type 3 [K04188]
  Cxcr4 (110299256): C-X-C chemokine receptor type 4 isoform X1 [K04189]
  Cxcr5 (110302574): C-X-C chemokine receptor type 5 [K04190]
  Cxcr6 (110301191): C-X-C chemokine receptor type 6 [K04191]
  Cx3cr1 (110302578): CX3C chemokine receptor 1 [K04192]
  Xcr1 (110300999): chemokine XC receptor 1 [K04193]
  Pard3 (110300435): partitioning defective 3 homolog isoform X7 [K04237]
  Prkacb (110290795): cAMP-dependent protein kinase catalytic subunit beta isoform X2 [K04345; EC 2.7.11.11]
  Prkaca (110300173): cAMP-dependent protein kinase catalytic subunit alpha isoform X1 [K04345; EC 2.7.11.11]
  Gng12 (110296551): guanine nucleotide-binding protein G(I)/G(S)/G(O) subunit gamma-12 [K04347]
  Gng14 (110300627): putative guanine nucleotide-binding protein G(I)/G(S)/G(O) subunit gamma-14 [K04347]
  Rap1a (110290796): ras-related protein Rap-1A [K04353]
  Grb2 (110304772): growth factor receptor-bound protein 2 isoform X1 [K04364]
  Braf (110295945): serine/threonine-protein kinase B-raf isoform X5 [K04365; EC 2.7.11.1]
  Raf1 (110296919): RAF proto-oncogene serine/threonine-protein kinase isoform X1 [K04366; EC 2.7.11.1]
  Map2k1 (110301502): dual specificity mitogen-activated protein kinase kinase 1 [K04368; EC 2.7.12.2]
  Mapk3 (110297836): mitogen-activated protein kinase 3 [K04371; EC 2.7.11.24]
  Mapk1 (110311382): mitogen-activated protein kinase 1 [K04371; EC 2.7.11.24]
  Rac1 (110293965): ras-related C3 botulinum toxin substrate 1 [K04392]
  Cdc42 (110292517): cell division control protein 42 homolog isoform X1 [K04393]
  Pak1 (110298300): serine/threonine-protein kinase PAK 1 [K04409; EC 2.7.11.1]
  Crk (110305233): adapter molecule crk isoform X1 [K04438]
  Crkl (110311596): crk-like protein [K04438]
  Arrb1 (110298318): beta-arrestin-1 isoform X3 [K04439]
  Arrb2 (110304234): beta-arrestin-2 isoform X2 [K04439]
  Jak2 (110285435): tyrosine-protein kinase JAK2 [K04447; EC 2.7.10.2]
  Akt3 (110294471): RAC-gamma serine/threonine-protein kinase isoform X1 [K04456; EC 2.7.11.1]
  Akt2 (110297609): RAC-beta serine/threonine-protein kinase [K04456; EC 2.7.11.1]
  Akt1 (110307022): RAC-alpha serine/threonine-protein kinase isoform X1 [K04456; EC 2.7.11.1]
  Chuk (110285285): inhibitor of nuclear factor kappa-B kinase subunit alpha isoform X1 [K04467; EC 2.7.11.10]
  110292411: transforming protein RhoA [K04513]
  Rhoa (110302438): transforming protein RhoA [K04513]
  Rock1 (110284478): rho-associated protein kinase 1 isoform X1 [K04514; EC 2.7.11.39]
  Gnb1 (110292306): guanine nucleotide-binding protein G(I)/G(S)/G(T) subunit beta-1 [K04536]
  Gnb2 (110294718): guanine nucleotide-binding protein G(I)/G(S)/G(T) subunit beta-2 [K04537]
  Gnb4 (110290992): guanine nucleotide-binding protein subunit beta-4 isoform X1 [K04538]
  Gnb5 (110301552): guanine nucleotide-binding protein subunit beta-5 [K04539]
  Gng3 (110285794): guanine nucleotide-binding protein G(I)/G(S)/G(O) subunit gamma-3 [K04540]
  Gng4 (110308267): guanine nucleotide-binding protein G(I)/G(S)/G(O) subunit gamma-4 [K04541]
  Gng5 (110291468): guanine nucleotide-binding protein G(I)/G(S)/G(O) subunit gamma-5 [K04542]
  Gng7 (110303682): guanine nucleotide-binding protein G(I)/G(S)/G(O) subunit gamma-7 [K04543]
  Gng8 (110299246): guanine nucleotide-binding protein G(I)/G(S)/G(O) subunit gamma-8 [K04544]
  Gng10 (110292758): guanine nucleotide-binding protein G(I)/G(S)/G(O) subunit gamma-10 [K04545]
  Gng11 (110296688): guanine nucleotide-binding protein G(I)/G(S)/G(O) subunit gamma-11 [K04546]
  Gng13 (110283696): guanine nucleotide-binding protein G(I)/G(S)/G(O) subunit gamma-13 [K04547]
  Gngt1 (110296864): guanine nucleotide-binding protein G(T) subunit gamma-T1 [K04548]
  Gngt2 (110305185): guanine nucleotide-binding protein G(I)/G(S)/G(O) subunit gamma-T2 [K04549]
  Gnai3 (110290775): guanine nucleotide-binding protein G(k) subunit alpha [K04630]
  Gnai1 (110294623): guanine nucleotide-binding protein G(i) subunit alpha-1 [K04630]
  Gnai2 (110301809): guanine nucleotide-binding protein G(i) subunit alpha-2 [K04630]
  110285306: guanine nucleotide-binding protein G(q) subunit alpha isoform X1 [K04634]
  Stat3 (110306201): signal transducer and activator of transcription 3 isoform X1 [K04692]
  Nfkbia (110306864): NF-kappa-B inhibitor alpha [K04734]
  Rela (110285703): transcription factor p65 [K04735]
  Cxcr2 (110305112): C-X-C chemokine receptor type 2 [K05050]
  110294441: platelet factor 4 [K05407]
  110305707: C-C motif chemokine 3 [K05408]
  Cxcl9 (110295071): C-X-C motif chemokine 9 [K05416]
  110294442: C-X-C motif chemokine 3 [K05505]
  110294443: growth-regulated alpha protein [K05505]
  110295209: C-X-C motif chemokine 2 [K05505]
  110295457: C-X-C motif chemokine 5 [K05506]
  110303666: C motif chemokine [K05507]
  Cx3cl1 (110300504): fractalkine [K05508]
  115029039: C-C motif chemokine 7 [K05509]
  110305735: C-C motif chemokine 15/23 [K05511]
  Ccl28 (110308561): C-C motif chemokine 28 [K05513]
  Ccl1 (110306185): C-C motif chemokine 1 [K05514]
  Src (110310031): proto-oncogene tyrosine-protein kinase Src isoform X1 [K05704; EC 2.7.10.2]
  Ptk2 (110310271): focal adhesion kinase 1 isoform X6 [K05725; EC 2.7.10.2]
  Bcar1 (110299902): breast cancer anti-estrogen resistance protein 1 isoform X2 [K05726]
  Vav3 (110290661): guanine nucleotide exchange factor VAV3 isoform X1 [K05730]
  Vav2 (110310431): guanine nucleotide exchange factor VAV2 isoform X2 [K05730]
  Vav1 (110312346): proto-oncogene vav isoform X1 [K05730]
  Tiam1 (110311394): T-lymphoma invasion and metastasis-inducing protein 1 isoform X1 [K05731]
  Was (110287161): wiskott-Aldrich syndrome protein [K05747]
  Pxn (110293855): paxillin isoform X1 [K05760]
  Plcb3 (110285320): 1-phosphatidylinositol 4,5-bisphosphate phosphodiesterase beta-3 isoform X1 [K05858; EC 3.1.4.11]
  Plcb2 (110286326): 1-phosphatidylinositol 4,5-bisphosphate phosphodiesterase beta-2 [K05858; EC 3.1.4.11]
  Plcb4 (110290514): 1-phosphatidylinositol 4,5-bisphosphate phosphodiesterase beta-4 isoform X1 [K05858; EC 3.1.4.11]
  Plcb1 (110308867): 1-phosphatidylinositol 4,5-bisphosphate phosphodiesterase beta-1 isoform X2 [K05858; EC 3.1.4.11]
  Plcg2 (110300336): 1-phosphatidylinositol 4,5-bisphosphate phosphodiesterase gamma-2 isoform X1 [K05859; EC 3.1.4.11]
  Ptk2b (110308944): protein-tyrosine kinase 2-beta isoform X1 [K05871; EC 2.7.10.2]
  Prkcd (110309154): protein kinase C delta type isoform X1 [K06068; EC 2.7.11.13]
  Shc1 (110290710): SHC-transforming protein 1 isoform X1 [K06279]
  Ikbkb (110300158): inhibitor of nuclear factor kappa-B kinase subunit beta [K07209; EC 2.7.11.10]
  Ikbkg (110287188): NF-kappa-B essential modulator isoform X4 [K07210]
  Itk (110304731): tyrosine-protein kinase ITK/TSK isoform X1 [K07363; EC 2.7.10.2]
  Gnb3 (110295995): guanine nucleotide-binding protein G(I)/G(S)/G(T) subunit beta-3 [K07825]
  Gng2 (110309306): guanine nucleotide-binding protein G(I)/G(S)/G(O) subunit gamma-2 [K07826]
  Kras (110296194): GTPase KRas isoform X1 [K07827]
  Nras (110290873): GTPase NRas [K07828]
  Rap1b (110303320): ras-related protein Rap-1b [K07836]
  Rac2 (110310226): ras-related C3 botulinum toxin substrate 2 [K07860]
  Rac3 (110305163): ras-related C3 botulinum toxin substrate 3 isoform X1 [K07861]
  Ncf1 (110294592): neutrophil cytosol factor 1 [K08011]
  Adcy1 (110305998): adenylate cyclase type 1 [K08041; EC 4.6.1.1]
  Adcy2 (110307661): adenylate cyclase type 2 [K08042; EC 4.6.1.1]
  Adcy3 (110306494): adenylate cyclase type 3 isoform X2 [K08043; EC 4.6.1.1]
  Adcy4 (110309267): adenylate cyclase type 4 [K08044; EC 4.6.1.1]
  Adcy5 (110311373): adenylate cyclase type 5 [K08045; EC 4.6.1.1]
  Adcy6 (110310126): adenylate cyclase type 6 isoform X5 [K08046; EC 4.6.1.1]
  Adcy7 (110299719): adenylate cyclase type 7 isoform X1 [K08047; EC 4.6.1.1]
  Adcy8 (110310371): adenylate cyclase type 8 isoform X1 [K08048; EC 4.6.1.1]
  Adcy9 (110311555): adenylate cyclase type 9 isoform X2 [K08049; EC 4.6.1.1]
  Grk5 (110285684): G protein-coupled receptor kinase 5 [K08291; EC 2.7.11.16]
  Grk4 (110294130): G protein-coupled receptor kinase 4 [K08291; EC 2.7.11.16]
  Grk6 (110307882): G protein-coupled receptor kinase 6 [K08291; EC 2.7.11.16]
  Gsk3a (110298326): glycogen synthase kinase-3 alpha [K08822; EC 2.7.11.26]
  Fgr (110292330): tyrosine-protein kinase Fgr [K08891; EC 2.7.10.2]
  Hck (110309091): tyrosine-protein kinase HCK isoform X1 [K08893; EC 2.7.10.2]
  Foxo3 (110302833): forkhead box protein O3 [K09408]
  Ppbp (110294440): platelet basic protein [K10029]
  Cxcl12 (110296032): stromal cell-derived factor 1 isoform X2 [K10031]
  Cxcl13 (110295259): C-X-C motif chemokine 13 [K10032]
  Cxcl14 (110308242): C-X-C motif chemokine 14 [K10033]
  Cxcl16 (110304857): C-X-C motif chemokine 16 [K10035]
  Jak3 (110299617): tyrosine-protein kinase JAK3 [K11218; EC 2.7.10.2]
  Stat1 (110304843): signal transducer and activator of transcription 1-alpha/beta isoform X1 [K11220]
  Stat2 (110302854): signal transducer and activator of transcription 2 isoform X1 [K11221]
  Stat5b (110306026): signal transducer and activator of transcription 5B [K11224]
  Rasgrp2 (110285321): RAS guanyl-releasing protein 2 [K12361]
  Prex1 (110312512): phosphatidylinositol 3,4,5-trisphosphate-dependent Rac exchanger 1 protein isoform X1 [K12365]
  Elmo1 (110308138): engulfment and cell motility protein 1 [K12366]
  Dock2 (110304405): dedicator of cytokinesis protein 2 [K12367]
  Ccl5 (110305824): C-C motif chemokine 5 [K12499]
  Cxcl10 (110293896): C-X-C motif chemokine 10 [K12671]
  Cxcl11 (110293895): C-X-C motif chemokine 11 [K12672]
  110305759: C-C motif chemokine 4 [K12964]
  Ccl25 (110300731): C-C motif chemokine 25 [K13072]
  110305192: C-C motif chemokine 2 [K14624]
  110305913: C-C motif chemokine 12 [K14624]
  Ccl20 (110303346): C-C motif chemokine 20 isoform X1 [K14625]
  110306055: C-C motif chemokine 8 [K16596]
  110305193: C-C motif chemokine 11 [K16597]
  Rock2 (110306686): rho-associated protein kinase 2 isoform X2 [K17388; EC 2.7.11.39]
  Shc2 (110303444): SHC-transforming protein 2 [K17447]
  Shc3 (110308134): SHC-transforming protein 3 [K17448]
  Shc4 (110289726): SHC-transforming protein 4 [K17449]
  Prkcz (110292460): protein kinase C zeta type isoform X1 [K18952; EC 2.7.11.13]
  Prkcb (110297826): protein kinase C beta type isoform X1 [K19662; EC 2.7.11.13]
  Ccl17 (110300744): C-C motif chemokine 17 [K21083]
  Ccl22 (110300685): C-C motif chemokine 22 [K21095]
  Ccl26 (110294954): C-C motif chemokine 26 [K21096]
  Ccl24 (110295435): C-C motif chemokine 24 [K21097]
  Pik3cg (110306848): phosphatidylinositol 4,5-bisphosphate 3-kinase catalytic subunit gamma isoform [K21289; EC 2.7.1.153]
  Pik3r6 (110304507): phosphoinositide 3-kinase regulatory subunit 6 isoform X1 [K21290]
  Pik3r5 (110305901): phosphoinositide 3-kinase regulatory subunit 5 [K21290]

Name of this pathway: Chemokine signaling pathway - Mus caroli (Ryukyu mouse)
KEGG pathway mcal04062
Class: Organismal Systems > Immune system
